Folate metabolism in Leclercia adecarboxylata ATCC 23216 NBRC 102595
Subsystem of AGORA2 Leclercia adecarboxylata ATCC 23216 NBRC 102595, a genome-scale metabolic model of Leclercia adecarboxylata ATCC 23216 NBRC 102595, version 2.01. It holds 21 reactions and 17 genes.
Reactions are grouped by the subsystem they have in other AGORA2 strains.

reaction | equation | compartment | EC | gene rule | PMID
4-amino-4-deoxychorismate synthase | chorismate + L-glutamine → 4-amino-4-deoxychorismate + L-glutamate | cytoplasm | 2.6.1.85 | GLAD_RS12670 or GLAD_RS21155 or GLAD_RS20540 | -
4-aminobenzoate synthase | 4-amino-4-deoxychorismate → 4-Aminobenzoate + H+ + Pyruvate | cytoplasm | 4.1.3.38 | GLAD_RS03035 | -
dihydropteroate synthase | 2-Amino-4-hydroxy-6-hydroxymethyl-7,8-dihydropteridine + 4-Aminobenzoate → Dihydropteroate + H2O | cytoplasm | 2.5.1.15 | GLAD_RS13540 | -
dihydrofolate synthase | ATP + Dihydropteroate + L-glutamate → ADP + 7,8-Dihydrofolate + H+ + phosphate | cytoplasm | 6.3.2.12 | GLAD_RS17635 and GLAD_RS17635 | -
dihydrofolate reductase | 7,8-Dihydrofolate + NADP+ ⇌ Folate + NADPH | cytoplasm | 1.5.1.3 | GLAD_RS01700 or GLAD_RS00630 or GLAD_RS07815 | -
Dihydrofolate Reductase | 7,8-Dihydrofolate + H+ + NADPH ⇌ NADP+ + 5,6,7,8-Tetrahydrofolate | cytoplasm | 1.5.1.3 | GLAD_RS01700 or GLAD_RS07815 or GLAD_RS00630 | -
TetrahydrofolateL-glutamate gamma-ligase (ADP-forming) | ATP + L-glutamate + 5,6,7,8-Tetrahydrofolate → ADP + H+ + phosphate + Tetrahydrofolyl-[Glu](2) | cytoplasm | 6.3.2.17 | GLAD_RS17635 and GLAD_RS17635 | -
dihydropteroate synthase | 2-Amino-4-hydroxy-6-hydroxymethyl-7,8-dihydropteridine diphosphate + 4-Aminobenzoate → Dihydropteroate + Diphosphate | cytoplasm | 2.5.1.15 | GLAD_RS13540 | -
Folylpolyglutamate Synthetase (10Fthf) | 10-Formyltetrahydrofolate + ATP + 4 L-glutamate → 10-formyltetrahydrofolate-[Glu](5) + ADP + 3 H2O + H+ + phosphate | cytoplasm | 6.3.2.17 | GLAD_RS17635 and GLAD_RS17635 | -
alkaline phosphatase (Dihydroneopterin) | 7,8-dihydroneopterin 3-triphosphate(4-) + 3 H2O → Dihydroneopterin + 2 H+ + 3 phosphate | cytoplasm | 3.1.3.1 | GLAD_RS06560 | -
dihydroneopterin aldolase | Dihydroneopterin → 2-Amino-4-hydroxy-6-hydroxymethyl-7,8-dihydropteridine + glycolaldehyde | cytoplasm | 4.1.2.25 | GLAD_RS14110 | -
2-amino-4-hydroxy-6-hydroxymethyldihydropteridine diphosphokinase | 2-Amino-4-hydroxy-6-hydroxymethyl-7,8-dihydropteridine + ATP → 2-Amino-4-hydroxy-6-hydroxymethyl-7,8-dihydropteridine diphosphate + AMP + H+ | cytoplasm | 2.7.6.3 | GLAD_RS07325 | -
5-Formethyltetrahydrofolate Cyclo-Ligase | 5-formyltetrahydrofolate(2-) + ATP → ADP + 5,10-Methenyltetrahydrofolate + phosphate | cytoplasm | 6.3.3.2 | GLAD_RS15140 | -
Methenyltetrahydrofolate Cyclohydrolase | H2O + 5,10-Methenyltetrahydrofolate ⇌ 10-Formyltetrahydrofolate + H+ | cytoplasm | 3.5.4.9 | GLAD_RS05930 and GLAD_RS05930 | -
formyltetrahydrofolate deformylase | 10-Formyltetrahydrofolate + H2O → Formate + H+ + 5,6,7,8-Tetrahydrofolate | cytoplasm | 3.5.1.10 | GLAD_RS21015 | -
Methylenetetrahydrofolate Dehydrogenase (NADP) | 5,10-Methylenetetrahydrofolate + NADP+ ⇌ 5,10-Methenyltetrahydrofolate + NADPH | cytoplasm | 1.5.1.5 | GLAD_RS05930 and GLAD_RS05930 | -
methylenetetrahydrofolate reductase NADPH2 | 5-Methyltetrahydrofolate + NADP+ ⇌ 2 H+ + 5,10-Methylenetetrahydrofolate + NADPH | cytoplasm | 1.5.1.20 | GLAD_RS11470 | -
GTP 7, 8-8, 9-Dihydrolase | GTP + H2O → Formamidopyrimidine nucleoside triphosphate | cytoplasm | 3.5.4.16 | GLAD_RS18165 | -
Formamidopyrimidine Nucleoside Triphosphate 7, 8-8, 9-Dihydrolase | Formamidopyrimidine nucleoside triphosphate + H2O → 2,5-Diaminopyrimidine nucleoside triphosphate + Formate + H+ | cytoplasm | 3.5.4.16 | GLAD_RS18165 | -
GTP 7, 8-8, 9-Dihydrolase | 2,5-Diaminopyrimidine nucleoside triphosphate → 2,5-Diamino-6-(5-triphosphoryl-3,4-trihydroxy-2-oxopentyl)- amino-4-oxopyrimidine | cytoplasm | 3.5.4.16 | GLAD_RS18165 | -
2-Amino-4-Hydroxy-6- (Erythro-1, 2, 3-Trihydroxypropyl) Dihydropteridine Triphosphate 7, 8-8, 9-Dihydrolase | 7,8-dihydroneopterin 3-triphosphate(4-) + H2O → 2,5-Diamino-6-(5-triphosphoryl-3,4-trihydroxy-2-oxopentyl)- amino-4-oxopyrimidine | cytoplasm | 3.5.4.16 | GLAD_RS18165 | -

Genes: GLAD_RS03035, GLAD_RS12670, GLAD_RS21155, GLAD_RS20540, GLAD_RS06560, GLAD_RS01700, GLAD_RS00630, GLAD_RS07815, GLAD_RS17635, GLAD_RS14110, GLAD_RS13540, GLAD_RS15140, GLAD_RS21015, GLAD_RS07325, GLAD_RS11470, GLAD_RS05930, GLAD_RS18165